Pathway: Glycerophospholipid metabolism - Candidatus Accumulibacter phosphatis
KEGG pathway app00564
Organism: Candidatus Accumulibacter phosphatis (Prokaryotes > Bacteria > Betaproteobacteria > Accumulibacter)
Genes are placed on KEGG's reference pathway by orthology. The organism may not use every step.
Class: Metabolism > Lipid metabolism

Phosphatidylethanolamine (PE) biosynthesis, PA => PS => PE (module M00093, complete in this genome):
1. Phosphatidate => CDP-diacylglycerol. CTP + Phosphatidate <=> Diphosphate + CDP-diacylglycerol (R01799, EC 2.7.7.41). Catalysed by phosphatidate cytidylyltransferase: CAP2UW1_2860, CAP2UW1_2871.
2. CDP-diacylglycerol => Phosphatidylserine. CDP-diacylglycerol + L-Serine <=> CMP + Phosphatidylserine (R01800, EC 2.7.8.8). Catalysed by CDP-diacylglycerol---serine O-phosphatidyltransferase: CAP2UW1_0711; CDP-diacylglycerol---serine O-phosphatidyltransferase: CAP2UW1_4117.
3. Phosphatidylserine => Phosphatidylethanolamine. Phosphatidylserine <=> Phosphatidylethanolamine + CO2 (R02055, EC 4.1.1.65). Catalysed by phosphatidylserine decarboxylase: CAP2UW1_2586.

Further reactions:
  1,2-Diacyl-sn-glycerol => Phosphatidate. ATP + 1,2-Diacyl-sn-glycerol <=> ADP + Phosphatidate (R02240, EC 2.7.1.107). Catalysed by diacylglycerol kinase (ATP): CAP2UW1_4016.
  sn-Glycero-3-phosphocholine => sn-Glycerol 3-phosphate + Choline. sn-Glycero-3-phosphocholine + H2O <=> Choline + sn-Glycerol 3-phosphate (R01030, EC 3.1.4.46). Catalysed by glycerophosphoryl diester phosphodiesterase: CAP2UW1_2046.
  sn-Glycerol 3-phosphate <=> Glycerone phosphate. sn-Glycerol 3-phosphate + NAD+ <=> Glycerone phosphate + NADH + H+ (R00842, EC 1.1.1.94). Catalysed by glycerol-3-phosphate dehydrogenase (NAD(P)+): CAP2UW1_1510.
  1-Acyl-sn-glycerol 3-phosphate => Phosphatidate. Phosphatidate + CoA <=> 1-Acyl-sn-glycerol 3-phosphate + Acyl-CoA (R02241, EC 2.3.1.51). Catalysed by 1-acyl-sn-glycerol-3-phosphate acyltransferase: CAP2UW1_3702.
  sn-Glycerol 3-phosphate <=> Glycerone phosphate. sn-Glycerol 3-phosphate + NADP+ <=> Glycerone phosphate + NADPH + H+ (R00844, EC 1.1.1.94). Catalysed by glycerol-3-phosphate dehydrogenase (NAD(P)+): CAP2UW1_1510.
  sn-Glycerol 3-phosphate <=> Glycerone phosphate. sn-Glycerol 3-phosphate + FAD <=> Glycerone phosphate + FADH2 (R00848, EC 1.1.5.3). Catalysed by glycerol-3-phosphate dehydrogenase: CAP2UW1_0067, CAP2UW1_3254.
  sn-Glycerol 3-phosphate => 1-Acyl-sn-glycerol 3-phosphate. sn-Glycerol 3-phosphate + Acyl-CoA <=> 1-Acyl-sn-glycerol 3-phosphate + CoA (R00851, EC 2.3.1.15). Catalysed by glycerol-3-phosphate O-acyltransferase: CAP2UW1_0016.
  sn-Glycerol 3-phosphate => 1-Acyl-sn-glycerol 3-phosphate. Acyl phosphate + sn-Glycerol 3-phosphate <=> 1-Acyl-sn-glycerol 3-phosphate + Orthophosphate (R12241, EC 2.3.1.275). Catalysed by acyl phosphate:glycerol-3-phosphate acyltransferase: CAP2UW1_0590.
  sn-Glycero-3-phosphoethanolamine => Ethanolamine + sn-Glycerol 3-phosphate. sn-Glycero-3-phosphoethanolamine + H2O <=> Ethanolamine + sn-Glycerol 3-phosphate (R01470, EC 3.1.4.46). Catalysed by glycerophosphoryl diester phosphodiesterase: CAP2UW1_2046.
  CDP-diacylglycerol => Phosphatidylglycerophosphate. CDP-diacylglycerol + sn-Glycerol 3-phosphate <=> CMP + Phosphatidylglycerophosphate (R01801, EC 2.7.8.5). Catalysed by CDP-diacylglycerol---glycerol-3-phosphate 3-phosphatidyltransferase: CAP2UW1_1559.
  Phosphatidylglycerophosphate => Phosphatidylglycerol. Phosphatidylglycerophosphate + H2O <=> Phosphatidylglycerol + Orthophosphate (R02029, EC 3.1.3.27). Catalysed by phosphatidylglycerophosphatase A: CAP2UW1_4315; phosphatidylglycerophosphatase C: CAP2UW1_1474.
  CDP-diacylglycerol + Phosphatidylglycerol => Cardiolipin. Phosphatidylglycerol + CDP-diacylglycerol <=> Cardiolipin + CMP (R02030, EC 2.7.8.41). Catalysed by cardiolipin synthase (CMP-forming): CAP2UW1_1559.
  Phosphatidylglycerol => Cardiolipin. 2 Phosphatidylglycerol <=> Cardiolipin + Glycerol (R07390, EC 2.7.8.-). Catalysed by cardiolipin synthase A/B: CAP2UW1_1263, CAP2UW1_0295.

Compounds on the reference map, across all species:
Acyl-CoA; L-Serine; Acetaldehyde; sn-Glycerol 3-phosphate; Glycerone phosphate; Choline; Phosphatidylcholine; Ethanolamine; CDP-diacylglycerol; CDP-choline; Phosphatidylglycerol; Ethanolamine phosphate; Phosphatidylethanolamine; Phosphatidate; CDP-glycerol; CDP-ethanolamine; Choline phosphate; sn-Glycerol 1-phosphate; 1,2-Diacyl-sn-glycerol; sn-Glycero-3-phosphocholine; 1-Acyl-sn-glycerol 3-phosphate; 1-Phosphatidyl-D-myo-inositol; N-Methylethanolamine phosphate; sn-Glycero-3-phosphoethanolamine; Phosphatidyl-N-methylethanolamine; Acetylcholine; Phosphatidylserine; Acylglycerone phosphate; 1-Acylglycerophosphoinositol; L-Serine-phosphoethanolamine; Phosphatidylglycerophosphate; 2-Acyl-sn-glycerol 3-phosphate; 1-Acyl-sn-glycero-3-phosphocholine; 2-Acyl-sn-glycero-3-phosphocholine; Phosphatidyl-N-dimethylethanolamine; 1-Acyl-sn-glycero-3-phosphoethanolamine; 3-(O-Geranylgeranyl)-sn-glycerol 1-phosphate; 2,3-Bis-(O-geranylgeranyl)-sn-glycerol 1-phosphate; 2-Acyl-sn-glycero-3-phosphoethanolamine; 2-Acyl-sn-glycero-3-phosphoserine; Aminoacyl-phosphatidylglycerol; Cardiolipin; Triethanolamine; Diethanolamine; Phosphodimethylethanolamine; CDP-2,3-bis-(O-geranylgeranyl)-sn-glycerol; 1-Acyl-sn-glycero-3-phosphoserine; 1-Acyl-sn-glycero-3-phosphoglycerol; Monolysocardiolipin; Diacylglycerylhomoserine; Diacylglyceryl-N,N,N-trimethylhomoserine; 2,3-Bis-(O-geranylgeranyl)-sn-glycero-1-phospho-L-serine; 2,3-Bis-(O-phytanyl)-sn-glycerol 1-phosphate; Heptaprenylglyceryl phosphate; Heptaprenylglycerol; Diacetylheptaprenylglycerol

Modules complete in this genome:
  Phosphatidylethanolamine (PE) biosynthesis, PA => PS => PE (M00093)

Related pathways:
  Glycolysis / Gluconeogenesis; Glycine, serine and threonine metabolism; Glycerolipid metabolism; Inositol phosphate metabolism; Pyruvate metabolism
